Organism: Luminiphilus syltensis NOR5-1B. Proteins placed by automatic annotation (unreviewed entries).

Sub-pathway: L-serine from 3-phospho-D-glycerate
Step 1 of 3: phosphoglycerate dehydrogenase (EC 1.1.1.95); 2-oxoglutarate reductase (EC 1.1.1.399). Genes: NOR51B_1635 (B8KU62), NOR51B_1182 (B8KWN7)
  (2R)-3-phosphoglycerate + NAD(+) = 3-phosphooxypyruvate + NADH + H(+) [RHEA:12641]
  (R)-2-hydroxyglutarate + NAD(+) = 2-oxoglutarate + NADH + H(+) [RHEA:49612]
Step 2 of 3: phosphoserine transaminase (EC 2.6.1.52). Genes: serC (NOR51B_1570, B8KX25)
  O-phospho-L-serine + 2-oxoglutarate = 3-phosphooxypyruvate + L-glutamate [RHEA:14329]
  4-(phosphooxy)-L-threonine + 2-oxoglutarate = (R)-3-hydroxy-2-oxo-4-phosphooxybutanoate + L-glutamate [RHEA:16573]
Step 3 of 3: phosphoserine phosphatase (EC 3.1.3.3). Genes: NOR51B_1399 (B8KUQ3)
  O-phospho-D-serine + H2O = D-serine + phosphate [RHEA:24873]
  O-phospho-L-serine + H2O = L-serine + phosphate [RHEA:21208]

Pathway: L-serine biosynthesis (amino-acid biosynthesis) in Luminiphilus syltensis NOR5-1B.
